Organism: Legionella lansingensis. Proteins placed by automatic annotation (unreviewed entries).

Sub-pathway: XMP from IMP
Step 1 of 1: IMP dehydrogenase (EC 1.1.1.205). Genes: guaB (Llan_2140, A0A0W0VGN5)
  IMP + NAD(+) + H2O = XMP + NADH + H(+) [RHEA:11708]

Pathway: XMP biosynthesis via de novo pathway (purine metabolism) in Legionella lansingensis.
